One subsystem of AGORA2 Ruminococcaceae bacterium D16, a genome-scale metabolic model of Ruminococcaceae bacterium D16, version 2.01: 94 reactions and 116 genes.

1. Demand for ATP, Cytosolic
   ATP + H2O => ADP + H+ + phosphate  (cytosol)
   MetaNetX MNXR892

2. DNA replication
   => DNA replication  (cytosol)
   Genes: 552398.3.peg.1027 or 552398.3.peg.1040 or (552398.3.peg.1091 and 552398.3.peg.1196 and 552398.3.peg.959) or 552398.3.peg.1212 or (552398.3.peg.1288 and 552398.3.peg.1435 and 552398.3.peg.900) or 552398.3.peg.1289 or (552398.3.peg.1303 and 552398.3.peg.1605 and 552398.3.peg.1611 and 552398.3.peg.2056 and 552398.3.peg.2309 and 552398.3.peg.2416 and 552398.3.peg.2520 and 552398.3.peg.2522 and 552398.3.peg.2527 and 552398.3.peg.2528 and 552398.3.peg.2539 and 552398.3.peg.2792 and 552398.3.peg.2971 and 552398.3.peg.3106 and 552398.3.peg.431 and 552398.3.peg.74) or 552398.3.peg.2484 or 552398.3.peg.3075 or (552398.3.peg.725 and 552398.3.peg.726)

3. Protein biosynthesis
   => Protein biosynthesis  (cytosol)
   Genes: (552398.3.peg.1012 and 552398.3.peg.1025 and 552398.3.peg.1101 and 552398.3.peg.1105 and 552398.3.peg.1106 and 552398.3.peg.1204 and 552398.3.peg.1253 and 552398.3.peg.1281 and 552398.3.peg.1282 and 552398.3.peg.1296 and 552398.3.peg.1322 and 552398.3.peg.136 and 552398.3.peg.1374 and 552398.3.peg.1376 and 552398.3.peg.1504 and 552398.3.peg.1505 and 552398.3.peg.1526 and 552398.3.peg.1634 and 552398.3.peg.1635 and 552398.3.peg.1636 and 552398.3.peg.1844 and 552398.3.peg.1845 and 552398.3.peg.190 and 552398.3.peg.1917 and 552398.3.peg.1929 and 552398.3.peg.1946 and 552398.3.peg.1955 and 552398.3.peg.1999 and 552398.3.peg.2000 and 552398.3.peg.213 and 552398.3.peg.215 and 552398.3.peg.2307 and 552398.3.peg.2483 and 552398.3.peg.2485 and 552398.3.peg.2503 and 552398.3.peg.2509 and 552398.3.peg.2511 and 552398.3.peg.2519 and 552398.3.peg.2580 and 552398.3.peg.271 and 552398.3.peg.2797 and 552398.3.peg.2799 and 552398.3.peg.2800 and 552398.3.peg.2801 and 552398.3.peg.2802 and 552398.3.peg.2808 and 552398.3.peg.2809 and 552398.3.peg.2810 and 552398.3.peg.2811 and 552398.3.peg.2812 and 552398.3.peg.2813 and 552398.3.peg.2814 and 552398.3.peg.2815 and 552398.3.peg.2816 and 552398.3.peg.2817 and 552398.3.peg.2818 and 552398.3.peg.2819 and 552398.3.peg.2820 and 552398.3.peg.2821 and 552398.3.peg.2822 and 552398.3.peg.2823 and 552398.3.peg.2824 and 552398.3.peg.2825 and 552398.3.peg.2826 and 552398.3.peg.2827 and 552398.3.peg.2828 and 552398.3.peg.2829 and 552398.3.peg.2833 and 552398.3.peg.2842 and 552398.3.peg.348 and 552398.3.peg.349 and 552398.3.peg.350 and 552398.3.peg.355 and 552398.3.peg.373 and 552398.3.peg.713) or (552398.3.peg.1012 and 552398.3.peg.1025 and 552398.3.peg.1101 and 552398.3.peg.1105 and 552398.3.peg.1106 and 552398.3.peg.1204 and 552398.3.peg.1253 and 552398.3.peg.1281 and 552398.3.peg.1282 and 552398.3.peg.1296 and 552398.3.peg.1322 and 552398.3.peg.136 and 552398.3.peg.1374 and 552398.3.peg.1376 and 552398.3.peg.1504 and 552398.3.peg.1505 and 552398.3.peg.1526 and 552398.3.peg.1635 and 552398.3.peg.1636 and 552398.3.peg.1844 and 552398.3.peg.1845 and 552398.3.peg.190 and 552398.3.peg.1917 and 552398.3.peg.1929 and 552398.3.peg.1955 and 552398.3.peg.1999 and 552398.3.peg.2000 and 552398.3.peg.213 and 552398.3.peg.215 and 552398.3.peg.2307 and 552398.3.peg.2483 and 552398.3.peg.2485 and 552398.3.peg.2503 and 552398.3.peg.2509 and 552398.3.peg.2511 and 552398.3.peg.2519 and 552398.3.peg.2580 and 552398.3.peg.271 and 552398.3.peg.2797 and 552398.3.peg.2799 and 552398.3.peg.2800 and 552398.3.peg.2801 and 552398.3.peg.2802 and 552398.3.peg.2808 and 552398.3.peg.2810 and 552398.3.peg.2811 and 552398.3.peg.2812 and 552398.3.peg.2813 and 552398.3.peg.2814 and 552398.3.peg.2815 and 552398.3.peg.2816 and 552398.3.peg.2817 and 552398.3.peg.2818 and 552398.3.peg.2819 and 552398.3.peg.2820 and 552398.3.peg.2821 and 552398.3.peg.2822 and 552398.3.peg.2823 and 552398.3.peg.2824 and 552398.3.peg.2825 and 552398.3.peg.2826 and 552398.3.peg.2827 and 552398.3.peg.2828 and 552398.3.peg.2829 and 552398.3.peg.2833 and 552398.3.peg.2842 and 552398.3.peg.348 and 552398.3.peg.349 and 552398.3.peg.350 and 552398.3.peg.355 and 552398.3.peg.373 and 552398.3.peg.713)

4. RNA transcription
   => RNA transcription  (cytosol)
   Genes: 552398.3.peg.1092 and 552398.3.peg.1208 and 552398.3.peg.1273 and 552398.3.peg.1693 and 552398.3.peg.1695 and 552398.3.peg.193 and 552398.3.peg.2018 and 552398.3.peg.2019 and 552398.3.peg.2517 and 552398.3.peg.2798 and 552398.3.peg.688

Boundary reactions, cytosol, leaves the system: S-Adenosyl-4-methylthio-2-oxobutanoate; Sodium; Biotin; 5-Deoxyadenosine; teichuronic acid (GlcA + GalNac, 45 repeating unit).

Boundary reactions, extracellular space, both ways: 5-Fluorouracil; Acetate; Adenosylcobalamin; Allantoin; L-arabinose; L-arginine; arsenite; arsenate; Biotin; Butyrate; calcium(2+); Cob(I)alamin; Cob(II)alamin; Cadmium; Choline; Chloride; Carbon dioxide; Co2+; chromate; cytosine; Cu2+; L-cysteine; Gemcitabine; 2,2-Difluorodeoxyuridine; 2-deoxy-D-ribose; 5-Fluorocytosine; Fe2+; Fe3+; Folate; Formate; D-Fructose; D-Galactose; D-glucose; L-glutamate; Glutarate; Glycine; Glycerol 3-phosphate; proton; Water; Hg2+; L-isoleucine; potassium; Lactulose; L-leucine; L-lysine; Maltose; Maltohexaose; maltotriose; L-methionine; magnesium; Mn2+; Sodium; Nicotinate; Ammonium; NMN; Nitrate; O2; Ornithine; Lead; hydrogenphosphate; Pimelate; (R)-Pantothenate; Diphosphate; L-proline; Putrescine; Pyridoxal; R406; R788 (Fostamatinib); D-ribose; Riboflavin; sulfate; Spermidine; Stachyose; Succinate; Taurine; Thiamin; L-tryptophan; uracil; L-valine; aldehydo-D-xylose; Zinc.

Boundary reactions, cytosol, both ways: Produced biomass; Peptidoglycan polymer (n-1 subunits); 5,6-Dimethylbenzimidazole; Sulfur.

Genes: 552398.3.peg.1027, 552398.3.peg.1040, 552398.3.peg.1091, 552398.3.peg.1196, 552398.3.peg.959, 552398.3.peg.1212, 552398.3.peg.1288, 552398.3.peg.1435, 552398.3.peg.900, 552398.3.peg.1289, 552398.3.peg.1303, 552398.3.peg.1605, 552398.3.peg.1611, 552398.3.peg.2056, 552398.3.peg.2309, 552398.3.peg.2416, 552398.3.peg.2520, 552398.3.peg.2522, 552398.3.peg.2527, 552398.3.peg.2528, 552398.3.peg.2539, 552398.3.peg.2792, 552398.3.peg.2971, 552398.3.peg.3106, 552398.3.peg.431, 552398.3.peg.74, 552398.3.peg.2484, 552398.3.peg.3075, 552398.3.peg.725, 552398.3.peg.726, 552398.3.peg.1012, 552398.3.peg.1025, 552398.3.peg.1101, 552398.3.peg.1105, 552398.3.peg.1106, 552398.3.peg.1204, 552398.3.peg.1253, 552398.3.peg.1281, 552398.3.peg.1282, 552398.3.peg.1296, 552398.3.peg.1322, 552398.3.peg.136, 552398.3.peg.1374, 552398.3.peg.1376, 552398.3.peg.1504, 552398.3.peg.1505, 552398.3.peg.1526, 552398.3.peg.1634, 552398.3.peg.1635, 552398.3.peg.1636, 552398.3.peg.1844, 552398.3.peg.1845, 552398.3.peg.190, 552398.3.peg.1917, 552398.3.peg.1929, 552398.3.peg.1946, 552398.3.peg.1955, 552398.3.peg.1999, 552398.3.peg.2000, 552398.3.peg.213, 552398.3.peg.215, 552398.3.peg.2307, 552398.3.peg.2483, 552398.3.peg.2485, 552398.3.peg.2503, 552398.3.peg.2509, 552398.3.peg.2511, 552398.3.peg.2519, 552398.3.peg.2580, 552398.3.peg.271, 552398.3.peg.2797, 552398.3.peg.2799, 552398.3.peg.2800, 552398.3.peg.2801, 552398.3.peg.2802, 552398.3.peg.2808, 552398.3.peg.2809, 552398.3.peg.2810, 552398.3.peg.2811, 552398.3.peg.2812, 552398.3.peg.2813, 552398.3.peg.2814, 552398.3.peg.2815, 552398.3.peg.2816, 552398.3.peg.2817, 552398.3.peg.2818, 552398.3.peg.2819, 552398.3.peg.2820, 552398.3.peg.2821, 552398.3.peg.2822, 552398.3.peg.2823, 552398.3.peg.2824, 552398.3.peg.2825, 552398.3.peg.2826, 552398.3.peg.2827, 552398.3.peg.2828, 552398.3.peg.2829, 552398.3.peg.2833, 552398.3.peg.2842, 552398.3.peg.348, 552398.3.peg.349, 552398.3.peg.350, 552398.3.peg.355, 552398.3.peg.373, 552398.3.peg.713, 552398.3.peg.1092, 552398.3.peg.1208, 552398.3.peg.1273, 552398.3.peg.1693, 552398.3.peg.1695, 552398.3.peg.193, 552398.3.peg.2018, 552398.3.peg.2019, 552398.3.peg.2517, 552398.3.peg.2798, 552398.3.peg.688

Subsystem: Exchange/demand reaction